Pathway: Calcium signaling pathway - Ictidomys tridecemlineatus (thirteen-lined ground squirrel)
KEGG pathway iti04020
Organism: Ictidomys tridecemlineatus (thirteen-lined ground squirrel) (Eukaryotes > Animals > Mammals > Rodents)
Genes are placed on KEGG's reference pathway by orthology. The organism may not use every step.
Class: Environmental Information Processing > Signal transduction

Ca2+ that enters the cell from the outside is a principal source of signal Ca2+. Entry of Ca2+ is driven by the presence of a large electrochemical gradient across the plasma membrane. Cells use this external source of signal Ca2+ by activating various entry channels with widely different properties. The voltage-operated channels (VOCs) are found in excitable cells and generate the rapid Ca2+ fluxes that control fast cellular processes. There are many other Ca2+-entry channels, such as the receptor-operated channels (ROCs), for example the NMDA (N-methyl-D-aspartate) receptors (NMDARs) that respond to glutamate. There also are second-messenger-operated channels (SMOCs) and store-operated channels (SOCs). The other principal source of Ca2+ for signalling is the internal stores that are located primarily in the endoplasmic/sarcoplasmic reticulum (ER/SR), in which inositol-1,4,5-trisphosphate receptors (IP3Rs) or ryanodine receptors (RYRs) regulate the release of Ca2+. The principal activator of these channels is Ca2+ itself and this process of Ca2+-induced Ca2+ release is central to the mechanism of Ca2+ signalling. Various second messengers or modulators also control the release of Ca2+. IP3, which is generated by pathways using different isoforms of phospholipase C (PLCbeta, delta, epsilon, gamma and zeta), regulates the IP3Rs. Cyclic ADP-ribose (cADPR) releases Ca2+ via RYRs. Nicotinic acid adenine dinucleotide phosphate (NAADP) may activate a distinct Ca2+ release mechanism on separate acidic Ca2+ stores. Ca2+ release via the NAADP-sensitive mechanism may also feedback onto either RYRs or IP3Rs. cADPR and NAADP are generated by CD38. This enzyme might be sensitive to the cellular metabolism, as ATP and NADH inhibit it. The influx of Ca2+ from the environment or release from internal stores causes a very rapid and dramatic increase in cytoplasmic calcium concentration, which has been widely exploited for signal transduction. Some proteins, such as troponin C (TnC) involved in muscle contraction, directly bind to and sense Ca2+. However, in other cases Ca2+ is sensed through intermediate calcium sensors such as calmodulin (CALM).

[Interactions and regulation (reference wiring, genes placed by orthology)]
- Key: -> activation, -| inhibition, => induced expression, =| repressed expression, --- binding, -+- dissociation, ..> indirect effect, -/- lost interaction, ... state change.
- Slc8a1/Slc8a3/Slc8a2 is linked to Sodium cation and Calcium cation (relation type not given)
- Calcium cation is linked to Plcd3/Plcd4/Plcd1 and Mcu (relation type not given)
- Plcd3/Plcd4/Plcd1 is linked to Itpr1/Itpr2/Itpr3 via D-myo-Inositol 1,4,5-trisphosphate
- Plcd3/Plcd4/Plcd1 is linked to Prkca/Prkcb/Prkcg via Diacylglycerol
- Itpr1/Itpr2/Itpr3 is linked to Calcium cation (relation type not given)
- Prkca/Prkcb/Prkcg is linked to Calcium cation (relation type not given)
- Chrm1 group (Chrm1, Chrm5, Chrm3, Adrb1, Adrb2, Adrb3, Drd1, Hrh2, Htr4, Htr5a, Htr6, Htr7, Adora2a, Adora2b, Drd5, 101975536 [HTR5]) -> Gnal/101967288 [GNAS]/101971027 [GNAS]
- Gnal/101967288 [GNAS]/101971027 [GNAS] -> Adcy1 group (Adcy1, Adcy2, Adcy3, Adcy4, Adcy7, Adcy8, Adcy9)
- Adcy1 group is linked to Prkaca/Prkacb via 3',5'-Cyclic AMP
- Prkaca/Prkacb -| Pln (phosphorylation)
- Pln -| Atp2a3/Atp2a1/Atp2a2
- Atp2a3/Atp2a1/Atp2a2 is linked to Calcium cation (relation type not given)
- Atp2b2 group (Atp2b2, Atp2b4, Atp2b3, Atp2b1) is linked to Calcium cation (relation type not given)
- Stim1/Stim2 -> Orai1/Orai2/Orai3
- Orai1/Orai2/Orai3 is linked to Calcium cation (relation type not given)
- Mrln group (Mrln, Arln, Erln, 106145155 [MRLN]) -| Atp2a3/Atp2a1/Atp2a2
- The complex of Vdac1/Vdac2/Vdac3 + Ppif + Slc25a5 group (Slc25a5, Slc25a6, Slc25a31, Slc25a4) is linked to Calcium cation (relation type not given)
- Tnnc1/Tnnc2 is linked to Calcium cation (relation type not given)
- Cacna1c group (Cacna1c, Cacna1d, Cacna1f, Cacna1s) is linked to Calcium cation (relation type not given)
- Cacna1c group -> Ryr1/Ryr2/Ryr3
- Ryr1/Ryr2/Ryr3 is linked to Calcium cation (relation type not given)
- Cacna1a/Cacna1b/Cacna1e is linked to Calcium cation (relation type not given)
- Cacna1g/Cacna1h/Cacna1i is linked to Calcium cation (relation type not given)
- Chrna7 group (Chrna7, Grin1, Grin2a, Grin2b, Grin2c, Grin2d, Grin3a, Grin3b, P2rx1, P2rx2, P2rx3, P2rx4, P2rx5, P2rx6, P2rx7) is linked to Calcium cation (relation type not given)
- Hrc --- 101962457 [TRDN]
- Hrc --- Atp2a3/Atp2a1/Atp2a2
- Phkg2 group (Phkg2, Phkg1, Phkb, Phka1, Phka2) --- Calm1 group (Calm1, Calml6, Calm2, Calml4, Calml5, Calm3, 101975217 [CALM], 101976513 [CALM])
- Calm1 group -> Mylk4 group (Mylk4, Mylk2, Mylk3, Mylk); Pde1c/Pde1b/Pde1a; Adcy1/Adcy3/Adcy8
- Calm1 group is linked to Calcium cation (relation type not given)
- Calm1 group --- Nos1/Nos2/Nos3
- Ppp3cb group (Ppp3cb, Ppp3ca, Ppp3cc, Ppp3r1, Ppp3r2) --- Calm1 group
- Ppp3cb group -> Nfatc1 group (Nfatc1, Nfatc2, Nfatc3, Nfatc4); Tfeb (dephosphorylation)
- Camk1 group (Camk1, Camk1g, Camk1d, Camk2b, Camk2a, Camk2g, Camk2d, Camk4) --- Calm1 group
- Egf group (Egf, Tgfa, Pdgfa, Pdgfb, Pdgfd, Pdgfc, Fgf1, Fgf18, Fgf8, Fgf20, Fgf4, Fgf16, Fgf6, Fgf10, Fgf3, Fgf22, Fgf17, Fgf5, Fgf7, Fgf9, Fgf19, Fgf21, Fgf23, Vegfa, Vegfb, Vegfc, Vegfd, Ngf, Hgf, Mst1, Gdnf, 106144716 [PDGFC_D], 101958853 [FGF]) -> Egfr group (Egfr, Erbb2, Erbb3, Erbb4, Pdgfra, Pdgfrb, Fgfr1, Fgfr2, Fgfr3, Fgfr4, Flt1, Flt4, Kdr, Ntrk1, Ntrk2, Ntrk3, Met, Mst1r, Ret, 101955809 [FLT1])
- Egfr group -> Plcg1/Plcg2
- Plcg1/Plcg2 is linked to Itpr1/Itpr2/Itpr3 via D-myo-Inositol 1,4,5-trisphosphate
- Plcg1/Plcg2 is linked to Prkca/Prkcb/Prkcg via Diacylglycerol
- F2r group (F2r, Bdkrb1, Bdkrb2, Chrm1, Chrm2, Chrm5, Chrm3, Adra1a, Adra1b, Adra1d, Hrh1, Htr2b, Htr2a, Htr2c, Agtr1, Grpr, Cckar, Cckbr, Cxcr4, Ednra, Ednrb, Ntsr1, Tacr1, Tacr2, Avpr1a, Avpr1b, Oxtr, Lhcgr, Ptger1, Ptger3, Ptgfr, Tbxa2r, Ptafr, Trhr, Ltb4r2, Cysltr1, Cysltr2, Grm1, Grm5) -> Gna11 group (Gna11, Gna15, 101971998 [GNAQ], 101971412 [GNA14])
- Gna11 group -> Plcb1 group (Plcb1, Plcb2, Plcb3, Plcb4)
- Plcb1 group is linked to Itpr1/Itpr2/Itpr3 via D-myo-Inositol 1,4,5-trisphosphate
- Plcb1 group is linked to Prkca/Prkcb/Prkcg via Diacylglycerol
- 110598275 [TRBV]/120891809 [TRBV] -> Plcg1/Plcg2
- Plce1 is linked to Itpr1/Itpr2/Itpr3 via D-myo-Inositol 1,4,5-trisphosphate
- Plce1 is linked to Prkca/Prkcb/Prkcg via Diacylglycerol
- Plce1 is linked to 3',5'-Cyclic AMP (relation type not given)
- Plcz1 is linked to Itpr1/Itpr2/Itpr3 via D-myo-Inositol 1,4,5-trisphosphate
- Plcz1 is linked to Prkca/Prkcb/Prkcg via Diacylglycerol
- Casq1/Casq2 --- the complex of 101962457 [TRDN] + Asph + Ryr1/Ryr2/Ryr3
- Ptk2b/101968416 [PTK2B] is linked to Calcium cation (relation type not given)
- Cd38 is linked to Ryr1/Ryr2/Ryr3 via Cyclic ADP-ribose
- Cd38 is linked to ATP and NADH (relation type not given)
- Cd38 is linked to Tpcn1/Tpcn2 via Nicotinic acid adenine dinucleotide phosphate
- Tpcn1/Tpcn2 is linked to Calcium cation (relation type not given)
- Sphk1/Sphk2 is linked to Sphingosine 1-phosphate (relation type not given)
- 1-Phosphatidyl-1D-myo-inositol 3,5-bisphosphate is linked to Tpcn1/Tpcn2 and Mcoln1/Mcoln2/Mcoln3 (relation type not given)
- Mcoln1/Mcoln2/Mcoln3 is linked to Calcium cation (relation type not given)
- Itpkc/Itpkb/Itpka is linked to Calcium cation (relation type not given)

[Genes]
- Arln (101954352): uncharacterized protein C4orf3 homolog [K26467]
- Avpr1b (101954361): vasopressin V1b receptor [K04227]
- Atp2b2 (101954373): plasma membrane calcium-transporting ATPase 2 isoform X1 [K05850; EC 7.2.2.10]
- Atp2a3 (101954393): sarcoplasmic/endoplasmic reticulum calcium ATPase 3 isoform X2 [K05853; EC 7.2.2.10]
- Plcb1 (101954421): 1-phosphatidylinositol 4,5-bisphosphate phosphodiesterase beta-1 isoform X1 [K05858; EC 3.1.4.11]
- Ptgfr (101954549): prostaglandin F2-alpha receptor [K04262]
- Fgf18 (101954667): fibroblast growth factor 18 [K04358]
- Adcy8 (101954767): adenylate cyclase type 8 isoform X1 [K08048; EC 4.6.1.1]
- Grin2b (101954934): glutamate receptor ionotropic, NMDA 2B isoform X1 [K05210]
- Prkcb (101954994): protein kinase C beta type [K19662; EC 2.7.11.13]
- Pdgfd (101955098): platelet-derived growth factor D isoform X1 [K05450]
- Plcg1 (101955103): 1-phosphatidylinositol 4,5-bisphosphate phosphodiesterase gamma-1 [K01116; EC 3.1.4.11]
- Grm1 (101955221): metabotropic glutamate receptor 1 isoform X1 [K04603]
- Hrc (101955326): sarcoplasmic reticulum histidine-rich calcium-binding protein [K23450]
- Vegfc (101955384): vascular endothelial growth factor C [K05449]
- Fgf8 (101955806): fibroblast growth factor 8 isoform X3 [K04358]
- 101955809: vascular endothelial growth factor receptor kdr-like [K05096; EC 2.7.10.1]
- Trhr (101955816): thyrotropin-releasing hormone receptor [K04282]
- Mylk4 (101956005): myosin light chain kinase family member 4 isoform X2 [K00907; EC 2.7.11.18]
- Fgf1 (101956072): fibroblast growth factor 1 isoform X1 [K18496]
- Cxcr4 (101956113): C-X-C chemokine receptor type 4 [K04189]
- Camk4 (101956174): calcium/calmodulin-dependent protein kinase type IV [K05869; EC 2.7.11.17]
- Plcz1 (101956182): 1-phosphatidylinositol 4,5-bisphosphate phosphodiesterase zeta-1 [K05861; EC 3.1.4.11]
- Mylk2 (101956341): myosin light chain kinase 2, skeletal/cardiac muscle [K00907; EC 2.7.11.18]
- Ryr2 (101956525): ryanodine receptor 2 [K04962]
- Vdac3 (101956624): voltage-dependent anion-selective channel protein 3 isoform X1 [K15041]
- Erbb3 (101956689): receptor tyrosine-protein kinase erbB-3 [K05084; EC 2.7.10.1]
- P2rx2 (101956790): P2X purinoceptor 2 [K05216]
- Cacna1h (101956801): voltage-dependent T-type calcium channel subunit alpha-1H isoform X3 [K04855]
- Cacna1d (101956898): voltage-dependent L-type calcium channel subunit alpha-1D isoform X14 [K04851]
- Pdgfra (101956917): platelet-derived growth factor receptor alpha [K04363; EC 2.7.10.1]
- Nfatc1 (101956975): nuclear factor of activated T-cells, cytoplasmic 1 isoform X1 [K04446]
- Nos1 (101957059): nitric oxide synthase, brain [K13240; EC 1.14.13.39]
- Plcd3 (101957148): 1-phosphatidylinositol 4,5-bisphosphate phosphodiesterase delta-3 isoform X2 [K05857; EC 3.1.4.11]
- Ryr3 (101957382): ryanodine receptor 3 isoform X1 [K04963]
- Asph (101957513): aspartyl/asparaginyl beta-hydroxylase isoform X7 [K00476; EC 1.14.11.16]
- F2r (101957631): proteinase-activated receptor 1 [K03914]
- Fgfr2 (101957687): fibroblast growth factor receptor 2 [K05093; EC 2.7.10.1]
- Fgf20 (101957833): fibroblast growth factor 20 [K04358]
- Kdr (101957872): vascular endothelial growth factor receptor 2 isoform X1 [K05098; EC 2.7.10.1]
- Chrm5 (101957945): muscarinic acetylcholine receptor M5 [K04131]
- Phkg2 (101957998): phosphorylase b kinase gamma catalytic chain, liver/testis isoform isoform X1 [K00871; EC 2.7.11.19]
- Ptk2b (101958138): LOW QUALITY PROTEIN: protein-tyrosine kinase 2-beta [K05871; EC 2.7.10.2]
- Plcb2 (101958232): 1-phosphatidylinositol 4,5-bisphosphate phosphodiesterase beta-2 isoform X1 [K05858; EC 3.1.4.11]
- Bdkrb2 (101958314): B2 bradykinin receptor [K03916]
- Htr2b (101958484): 5-hydroxytryptamine receptor 2B [K04157]
- Adra1a (101958541): alpha-1A adrenergic receptor isoform X1 [K04135]
- Stim2 (101958726): stromal interaction molecule 2 [K18196]
- Camk2b (101958827): calcium/calmodulin-dependent protein kinase type II subunit beta isoform X1 [K04515; EC 2.7.11.17]
- 101958853: fibroblast growth factor [K04358]
- Chrm1 (101959071): muscarinic acetylcholine receptor M1 [K04129]
- Orai1 (101959434): calcium release-activated calcium channel protein 1 isoform X2 [K16056]
- Mylk3 (101959477): myosin light chain kinase 3 isoform X1 [K00907; EC 2.7.11.18]
- Nfatc4 (101959478): nuclear factor of activated T-cells, cytoplasmic 4 isoform X2 [K17334]
- Slc8a1 (101959515): sodium/calcium exchanger 1 isoform X1 [K05849]
- Adora2a (101959552): adenosine receptor A2a [K04266]
- Gdnf (101959621): glial cell line-derived neurotrophic factor isoform X2 [K05452]
- Orai3 (101959998): protein orai-3 [K16058]
- Cckbr (101960160): gastrin/cholecystokinin type B receptor [K04195]
- Vegfb (101960211): vascular endothelial growth factor B [K16858]
- Slc25a5 (101960247): ADP/ATP translocase 2 [K05863]
- Htr5a (101960290): 5-hydroxytryptamine receptor 5A [K04161]
- Ppp3r1 (101960354): calcineurin subunit B type 1 isoform X2 [K06268]
- Cacna1c (101960408): voltage-dependent L-type calcium channel subunit alpha-1C isoform X1 [K04850]
- Adcy4 (101960436): adenylate cyclase type 4 isoform X1 [K08044; EC 4.6.1.1]
- Chrm3 (101960541): muscarinic acetylcholine receptor M3 [K04131]
- Adcy3 (101960649): adenylate cyclase type 3 [K08043; EC 4.6.1.1]
- Plcd4 (101960788): 1-phosphatidylinositol 4,5-bisphosphate phosphodiesterase delta-4 isoform X5 [K05857; EC 3.1.4.11]
- Ltb4r2 (101960818): leukotriene B4 receptor 2 [K04297]
- Stim1 (101960863): stromal interaction molecule 1 isoform X3 [K16059]
- Vdac2 (101960960): voltage-dependent anion-selective channel protein 2 [K15040]
- Cacna1a (101960999): voltage-dependent calcium channel P/Q type alpha-1A [K04344]
- Ntrk1 (101961072): high affinity nerve growth factor receptor [K03176; EC 2.7.10.1]
- Plcb3 (101961077): 1-phosphatidylinositol 4,5-bisphosphate phosphodiesterase beta-3 isoform X1 [K05858; EC 3.1.4.11]
- Flt1 (101961192): vascular endothelial growth factor receptor 1 [K05096; EC 2.7.10.1]
- Egfr (101961479): epidermal growth factor receptor isoform X1 [K04361; EC 2.7.10.1]
- Phkb (101961488): phosphorylase b kinase regulatory subunit beta isoform X2 [K07190]
- Ryr1 (101961602): ryanodine receptor 1 [K04961]
- Adora2b (101961606): adenosine receptor A2b isoform X1 [K04267]
- P2rx4 (101961921): P2X purinoceptor 4 isoform X2 [K05218]
- Vegfd (101961937): vascular endothelial growth factor D [K05449]
- Fgf4 (101962025): fibroblast growth factor 4 [K04358]
- Camk1 (101962027): calcium/calmodulin-dependent protein kinase type 1 [K08794; EC 2.7.11.17]
- P2rx7 (101962201): P2X purinoceptor 7 isoform X3 [K05220]
- Tpcn1 (101962225): two pore calcium channel protein 1 isoform X1 [K16896]
- Itpr2 (101962301): inositol 1,4,5-trisphosphate receptor type 2 isoform X1 [K04959]
- Tpcn2 (101962317): two pore calcium channel protein 2 isoform X1 [K14077]
- Drd5 (101962448): D(1B) dopamine receptor [K05840]
- 101962457: triadin [K23449]
- Orai2 (101962488): protein orai-2 isoform X1 [K16057]
- Ntsr1 (101962577): neurotensin receptor type 1 [K04211]
- Cysltr1 (101962587): cysteinyl leukotriene receptor 1 [K04322]
- Ednrb (101962672): endothelin receptor type B [K04198]
- Atp2a1 (101962754): sarcoplasmic/endoplasmic reticulum calcium ATPase 1 isoform X1 [K05853; EC 7.2.2.10]
- Itpr1 (101962775): inositol 1,4,5-trisphosphate receptor type 1 isoform X9 [K04958]
- Cacna1i (101962842): voltage-dependent T-type calcium channel subunit alpha-1I [K04856]
- Atp2a2 (101963145): sarcoplasmic/endoplasmic reticulum calcium ATPase 2 isoform X2 [K05853; EC 7.2.2.10]
- Prkaca (101963269): cAMP-dependent protein kinase catalytic subunit alpha [K04345; EC 2.7.11.11]
- Camk2a (101963322): calcium/calmodulin-dependent protein kinase type II subunit alpha isoform X1 [K04515; EC 2.7.11.17]
- Pdgfb (101963400): platelet-derived growth factor subunit B [K17386]
- Grm5 (101963481): metabotropic glutamate receptor 5 isoform X1 [K04604]
- Cacna1s (101963720): voltage-dependent L-type calcium channel subunit alpha-1S [K04857]
- Atp2b4 (101963823): plasma membrane calcium-transporting ATPase 4 isoform X5 [K05850; EC 7.2.2.10]
- Pdgfa (101963872): platelet-derived growth factor subunit A isoform X2 [K04359]
- Fgfr4 (101963929): fibroblast growth factor receptor 4 isoform X1 [K05095; EC 2.7.10.1]
- Atp2b3 (101963969): plasma membrane calcium-transporting ATPase 3 isoform X4 [K05850; EC 7.2.2.10]
- Mcoln3 (101964034): mucolipin-3 isoform X1 [K04994]
- Slc25a6 (101964418): ADP/ATP translocase 3 [K05863]
- Chrm2 (101964481): muscarinic acetylcholine receptor M2 [K04130]
- Pdgfrb (101964547): platelet-derived growth factor receptor beta isoform X2 [K05089; EC 2.7.10.1]
- Prkcg (101964638): protein kinase C gamma type [K19663; EC 2.7.11.13]
- Agtr1 (101964662): type-1 angiotensin II receptor [K04166]
- Gna11 (101964680): guanine nucleotide-binding protein subunit alpha-11 [K04635]
- Itpkc (101964780): inositol-trisphosphate 3-kinase C [K00911; EC 2.7.1.127]
- Grpr (101964783): gastrin-releasing peptide receptor [K04169]
- Cckar (101964917): cholecystokinin receptor type A [K04194]
- Adcy1 (101964920): adenylate cyclase type 1 [K08041; EC 4.6.1.1]
- Itpkb (101965148): inositol-trisphosphate 3-kinase B [K00911; EC 2.7.1.127]
- Nfatc3 (101965203): nuclear factor of activated T-cells, cytoplasmic 3 isoform X1 [K17333]
- Ret (101965571): proto-oncogene tyrosine-protein kinase receptor Ret [K05126; EC 2.7.10.1]
- Pde1c (101965601): calcium/calmodulin-dependent 3',5'-cyclic nucleotide phosphodiesterase 1C isoform X8 [K13755; EC 3.1.4.17]
- Oxtr (101965658): oxytocin receptor [K04229]
- Ntrk3 (101965694): NT-3 growth factor receptor isoform X3 [K05101; EC 2.7.10.1]
- Casq1 (101965790): calsequestrin-1 [K23468]
- Adcy7 (101966082): adenylate cyclase type 7 isoform X1 [K08047; EC 4.6.1.1]
- Fgf16 (101966264): fibroblast growth factor 16 [K04358]
- Ptafr (101966272): platelet-activating factor receptor [K04279]
- Slc8a3 (101966598): sodium/calcium exchanger 3 isoform X1 [K05849]
- Erbb2 (101966876): receptor tyrosine-protein kinase erbB-2 isoform X2 [K05083; EC 2.7.10.1]
- Bdkrb1 (101967024): B1 bradykinin receptor [K03915]
- Calm1 (101967074): calmodulin-1 [K02183]
- 101967288: guanine nucleotide-binding protein G(s) subunit alpha [K04632]
- Cacna1h (101967418): voltage-dependent calcium channel T type alpha-1H [K04855]
- Cacna1b (101967513): voltage-dependent N-type calcium channel subunit alpha-1B isoform X14 [K04849]
- Fgf23 (101967598): fibroblast growth factor 23 [K22428]
- Prkacb (101967689): cAMP-dependent protein kinase catalytic subunit beta isoform X1 [K04345; EC 2.7.11.11]
- Fgf6 (101967887): fibroblast growth factor 6 [K04358]
- Lhcgr (101967948): lutropin-choriogonadotropic hormone receptor isoform X1 [K04248]
- Fgf10 (101968098): fibroblast growth factor 10 [K04358]
- Erbb4 (101968259): receptor tyrosine-protein kinase erbB-4 isoform X1 [K05085; EC 2.7.10.1]
- Vdac1 (101968366): voltage-dependent anion-selective channel protein 1 [K05862]
- 101968416: LOW QUALITY PROTEIN: protein-tyrosine kinase 2-beta-like [K05871; EC 2.7.10.2]
- Pde1b (101968425): calcium/calmodulin-dependent 3',5'-cyclic nucleotide phosphodiesterase 1B isoform X1 [K13755; EC 3.1.4.17]
- Camk2g (101968534): calcium/calmodulin-dependent protein kinase type II subunit gamma isoform X6 [K04515; EC 2.7.11.17]
- Tbxa2r (101968552): thromboxane A2 receptor [K04264]
- Slc25a31 (101968558): ADP/ATP translocase 4 [K05863]
- Itpka (101968564): inositol-trisphosphate 3-kinase A [K00911; EC 2.7.1.127]
- Mst1 (101968826): hepatocyte growth factor-like protein [K23441]
- Adcy2 (101968846): adenylate cyclase type 2 isoform X1 [K08042; EC 4.6.1.1]
- Ntrk2 (101968856): BDNF/NT-3 growth factors receptor isoform X4 [K04360; EC 2.7.10.1]
- Phka1 (101968875): phosphorylase b kinase regulatory subunit alpha, skeletal muscle isoform isoform X2 [K07190]
- Htr7 (101968941): 5-hydroxytryptamine receptor 7 isoform X1 [K04163]
- Adra1d (101968983): LOW QUALITY PROTEIN: alpha-1D adrenergic receptor [K04137]
- Sphk1 (101969221): sphingosine kinase 1 isoform X1 [K04718; EC 2.7.1.91]
- Fgf3 (101969226): fibroblast growth factor 3 [K04358]
- Tgfa (101969278): protransforming growth factor alpha isoform X2 [K08774]
- Mcu (101969389): calcium uniporter protein, mitochondrial [K20858]
- Fgf19 (101969501): fibroblast growth factor 19 [K22603]
- Fgf22 (101969789): fibroblast growth factor 22 isoform X3 [K04358]
- Ptger3 (101969978): prostaglandin E2 receptor EP3 subtype isoform X1 [K04260]
- Adrb2 (101970163): beta-2 adrenergic receptor [K04142]
- Erln (101970266): small integral membrane protein 6 [K26468]
- Ppp3cb (101970348): serine/threonine-protein phosphatase 2B catalytic subunit beta isoform isoform X8 [K04348; EC 3.1.3.16]
- Htr4 (101970455): 5-hydroxytryptamine receptor 4 isoform X2 [K04160]
- Prkca (101970466): protein kinase C alpha type [K02677; EC 2.7.11.13]
- Mcoln2 (101970570): mucolipin-2 [K04993]
- Ptger1 (101970686): prostaglandin E2 receptor EP1 subtype [K04258]
- Avpr1a (101970752): vasopressin V1a receptor [K04226]
- Gna15 (101970761): guanine nucleotide-binding protein subunit alpha-15 [K04637]
- 101971027: guanine nucleotide-binding protein G(s) subunit alpha [K04632]
- Grin2c (101971140): glutamate receptor ionotropic, NMDA 2C [K05211]
- Nos2 (101971227): nitric oxide synthase, inducible [K13241; EC 1.14.13.39]
- Slc8a2 (101971261): sodium/calcium exchanger 2 isoform X1 [K05849]
- 101971412: guanine nucleotide-binding protein subunit alpha-14 [K04636]
- Cacna1e (101971460): voltage-dependent R-type calcium channel subunit alpha-1E isoform X1 [K04852]
- Plcd1 (101971550): 1-phosphatidylinositol 4,5-bisphosphate phosphodiesterase delta-1 isoform X2 [K05857; EC 3.1.4.11]
- Fgf17 (101971818): fibroblast growth factor 17 isoform X1 [K04358]
- Gnal (101971840): guanine nucleotide-binding protein G(olf) subunit alpha [K04633]
- 101971998: guanine nucleotide-binding protein G(q) subunit alpha [K04634]
- Mst1r (101972006): macrophage-stimulating protein receptor isoform X3 [K05100; EC 2.7.10.1]
- Camk1g (101972113): calcium/calmodulin-dependent protein kinase type 1G isoform X2 [K08794; EC 2.7.11.17]
- P2rx3 (101972221): P2X purinoceptor 3 isoform X2 [K05217]
- Calml6 (101972436): calmodulin-like protein 6 [K02183]
- Calm2 (101972472): calmodulin-2 [K02183]
- Sphk2 (101972510): sphingosine kinase 2 isoform X2 [K04718; EC 2.7.1.91]
- Fgfr3 (101972732): fibroblast growth factor receptor 3 isoform X8 [K05094; EC 2.7.10.1]
- Adra1b (101972767): alpha-1B adrenergic receptor [K04136]
- Tnnc2 (101972951): troponin C, skeletal muscle [K12042]
- Phkg1 (101972961): phosphorylase b kinase gamma catalytic chain, skeletal muscle/heart isoform isoform X2 [K00871; EC 2.7.11.19]
- Plcg2 (101973111): 1-phosphatidylinositol 4,5-bisphosphate phosphodiesterase gamma-2 [K05859; EC 3.1.4.11]
- Tfeb (101973113): transcription factor EB [K15590]
- Egf (101973163): pro-epidermal growth factor [K04357]
- Grin3b (101973170): glutamate receptor ionotropic, NMDA 3B isoform X1 [K05214]
- Hrh2 (101973272): histamine H2 receptor isoform X1 [K04150]
- Phka2 (101973319): phosphorylase b kinase regulatory subunit alpha, liver isoform isoform X1 [K07190]
- Ppp3ca (101973345): serine/threonine-protein phosphatase 2B catalytic subunit alpha isoform isoform X1 [K04348; EC 3.1.3.16]
- Slc25a4 (101973445): ADP/ATP translocase 1 [K05863]
- Ednra (101973724): endothelin-1 receptor [K04197]
- Met (101973838): hepatocyte growth factor receptor [K05099; EC 2.7.10.1]
- Tacr1 (101974101): substance-P receptor [K04222]
- P2rx6 (101974119): P2X purinoceptor 6 isoform X1 [K05221]
- Atp2b1 (101974191): plasma membrane calcium-transporting ATPase 1 isoform X1 [K05850; EC 7.2.2.10]
- Drd1 (101974226): D(1A) dopamine receptor [K04144]
- Camk2d (101974296): calcium/calmodulin-dependent protein kinase type II subunit delta isoform X9 [K04515; EC 2.7.11.17]
- Pdgfc (101974399): platelet-derived growth factor C isoform X1 [K05450]
- Tnnc1 (101974424): troponin C, slow skeletal and cardiac muscles [K05865]
- Adrb3 (101974427): beta-3 adrenergic receptor [K04143]
- Adcy9 (101974517): adenylate cyclase type 9 [K08049; EC 4.6.1.1]
- Fgf5 (101974621): fibroblast growth factor 5 isoform X1 [K04358]
- Htr2a (101974677): 5-hydroxytryptamine receptor 2A isoform X1 [K04157]
- Tacr2 (101974838): substance-K receptor [K04223]
- Pde1a (101975116): calcium/calmodulin-dependent 3',5'-cyclic nucleotide phosphodiesterase 1A isoform X5 [K13755; EC 3.1.4.17]
- 101975217: calmodulin [K02183]
- Fgf7 (101975259): fibroblast growth factor 7 [K04358]
- Calml4 (101975260): calmodulin-like protein 4 isoform X1 [K02183]
- Plce1 (101975344): 1-phosphatidylinositol 4,5-bisphosphate phosphodiesterase epsilon-1 isoform X4 [K05860; EC 3.1.4.11]
- Fgf21 (101975438): fibroblast growth factor 21 [K22429]
- Ppp3cc (101975512): serine/threonine-protein phosphatase 2B catalytic subunit gamma isoform isoform X1 [K04348; EC 3.1.3.16]
- 101975536: 5-hydroxytryptamine receptor 5 [K04161]
- Grin2d (101975537): glutamate receptor ionotropic, NMDA 2D [K05212]
- Itpr3 (101975553): inositol 1,4,5-trisphosphate receptor type 3 isoform X2 [K04960]
- Camk1d (101975565): calcium/calmodulin-dependent protein kinase type 1D isoform X1 [K08794; EC 2.7.11.17]
- Cacna1f (101975826): voltage-dependent L-type calcium channel subunit alpha-1F isoform X1 [K04853]
- Htr6 (101975926): 5-hydroxytryptamine receptor 6 [K04162]
- Chrna7 (101976251): neuronal acetylcholine receptor subunit alpha-7 [K04809]
- Ppif (101976337): peptidyl-prolyl cis-trans isomerase F, mitochondrial isoform X1 [K09565; EC 5.2.1.8]
- Grin1 (101976382): glutamate receptor ionotropic, NMDA 1 isoform X4 [K05208]
- Grin2a (101976449): glutamate receptor ionotropic, NMDA 2A [K05209]
- 101976513: calmodulin [K02183]
- Grin3a (101976547): glutamate receptor ionotropic, NMDA 3A isoform X1 [K05213]
- Nos3 (101976548): nitric oxide synthase, endothelial [K13242; EC 1.14.13.39]
- Calml5 (101976794): calmodulin-like protein 5 [K02183]
- Htr2c (101976815): 5-hydroxytryptamine receptor 2C [K04157]
- Nfatc2 (101976824): nuclear factor of activated T-cells, cytoplasmic 2 [K17332]
- Flt4 (101976957): vascular endothelial growth factor receptor 3 [K05097; EC 2.7.10.1]
- Cysltr2 (101977018): cysteinyl leukotriene receptor 2 isoform X1 [K04323]
- Fgf9 (101977052): fibroblast growth factor 9 [K04358]
- Mylk (101977054): myosin light chain kinase, smooth muscle isoform X1 [K00907; EC 2.7.11.18]
- P2rx1 (101977134): P2X purinoceptor 1 isoform X3 [K05215]
- Pln (101977214): cardiac phospholamban [K05852]
- Vegfa (101977233): vascular endothelial growth factor A isoform X1 [K05448]
- Cd38 (101977237): ADP-ribosyl cyclase/cyclic ADP-ribose hydrolase 1 [K01242; EC 3.2.2.6, 2.4.99.20]
- Adrb1 (101977252): beta-1 adrenergic receptor [K04141]
- Ngf (101977479): beta-nerve growth factor [K02582]
- Hgf (101977507): hepatocyte growth factor isoform X1 [K05460]
- Cacna1g (101977530): voltage-dependent T-type calcium channel subunit alpha-1G isoform X2 [K04854]
- Ppp3r2 (101977831): calcineurin subunit B type 2 [K06268]
- Fgfr1 (101977965): fibroblast growth factor receptor 1 isoform X1 [K04362; EC 2.7.10.1]
- Calm3 (101978138): calmodulin-3 isoform X2 [K02183]
- Hrh1 (101978224): histamine H1 receptor [K04149]
- P2rx5 (101978537): P2X purinoceptor 5 isoform X3 [K05219]
- Plcb4 (101978560): 1-phosphatidylinositol 4,5-bisphosphate phosphodiesterase beta-4 [K05858; EC 3.1.4.11]
- Casq2 (101978616): calsequestrin-2 [K23445]
- 106144716: platelet derived growth factor C/D [K05450]
- Mcoln1 (106145109): mucolipin-1 [K04992]
- Mrln (106145154): myoregulin [K22643]
- 106145155: myoregulin [K22643]
- 110598275: T-cell receptor beta chain V region [K10785]
- 120891809: T-cell receptor beta chain V region [K10785]

[Compounds on the reference map, across all species]
ATP; NADH; Calcium cation; Diacylglycerol; 3',5'-Cyclic AMP; D-myo-Inositol 1,4,5-trisphosphate; Sodium cation; Sphingosine 1-phosphate; 1-Phosphatidyl-1D-myo-inositol 3,5-bisphosphate; Cyclic ADP-ribose; Nicotinic acid adenine dinucleotide phosphate

[Related pathways]
- MAPK signaling pathway; Phosphatidylinositol signaling system; Apoptosis; Long-term potentiation; Long-term depression
